One subsystem of 2838238.5 (emmamglass/PATHGENN), a genome-scale metabolic model of Leptospira sp. mild_001: 6 reactions and 11 genes.
The model file names no subsystems; reactions are grouped by the subsystem or pathway that their identifiers have in BiGG, VMH, KEGG or MetaCyc, so a group may be only a fragment of its pathway.
Gene identifiers with a prefix, such as slac:SKTS_14590, appear to be sequence matches in KEGG and can belong to other species.

1. Udp-N-Acetylmuramoyl-L-Alanyl-D-Glutamyl-L-Lysine:Alanyl-D-Alanine Ligase (Adp-Forming), EC 6.3.2.10
   UDP-N-acetylmuramoyl-L-alanyl-D-glutamyl-L-lysine + ATP + Ala-Ala ⇌ UDP-N-acetylmuramoyl-L-alanyl-D-glutamyl-L-lysyl-D-alanyl-D-alanine + ADP + Phosphate + H+  (cytosol)
   Genes: slac:SKTS_14590 or net:Neut_0908 or lis:LIL_12418 or dsf:UWK_01734 or hmo:HM1_1592

2. Undecaprenyl-diphosphate phosphohydrolase, EC 3.6.1.27
   Bactoprenyl diphosphate + H2O → Phosphate + 2 H+ + Undecaprenylphosphate  (cytosol)
   Genes: lil:LA_2511 or ceb:B0D95_03505 or psed:DM292_00360

3. Udpmurac(Oyl-L-Ala-D-Gamma-Glu-L-Lys-D-Ala-D-Ala):Undecaprenyl-Phosphate Phospho-N-Acetylmuramoyl-Pentapeptide-Transferase, EC 2.7.8.13
   Undecaprenylphosphate + UDPMurAc(oyl-L-Ala-D-gamma-Glu-L-Lys-D-Ala-D-Ala) ⇌ MurAc(oyl-L-Ala-D-gamma-Glu-L-Lys-D-Ala-D-Ala)-diphospho- undecaprenol + UMP  (cytosol)
   Genes: lic:LIC_11866

4. Udp-N-Acetylmuramoyl-L-Alanyl-Gamma-D-Glutamyl-Meso-2,6-Diaminopimeloyl-D-Alanyl-D-Alanine:Undecaprenyl-Phosphate Phospho-N-Acetylmuramoyl-Pentapeptide-Transferase, EC 2.7.8.13
   UDP-N-acetylmuramoyl-L-alanyl-D-glutamyl-6-carboxy-L-lysyl-D-alanyl- D-alanine + Undecaprenylphosphate ⇌ Undecaprenyl-diphospho-N-acetylmuramoyl-L-alanyl-D-glutamyl-meso-2-6-diaminopimeloyl-D-alanyl-D-alanine + UMP  (cytosol)
   Genes: lic:LIC_11866

5. Udp-N-Acetyl-D-Glucosamine:Undecaprenyl-Diphospho-N-Acetylmuramoyl-L-Alanyl-Gamma-D-Glutamyl-Meso-2,6-Diaminopimeloyl-D-Alanyl-D-Alanine 4-Beta-N-Acetylglucosaminlytransferase, EC 2.4.1.227
   Undecaprenyl-diphospho-N-acetylmuramoyl-L-alanyl-D-glutamyl-meso-2-6-diaminopimeloyl-D-alanyl-D-alanine + UDP-N-acetylglucosamine ⇌ Undecaprenyl-diphospho-N-acetylmuramoyl--N-acetylglucosamine-L-ala-D-glu-meso-2-6-diaminopimeloyl-D-ala-D-ala + UDP  (cytosol)
   Genes: lil:LA_2050 or lxy:O159_16300

6. Udp-N-Acetyl-D-Glucosamine:N-Acetyl-Alpha-D-Muramyl(Oyl-L-Ala-Gamma-D-Glu-L-Lys-D-Ala-D-Ala)-Diphosphoundecaprenol 4-Beta-N-Acetylglucosaminlytransferase, EC 2.4.1.227
   UDP-N-acetylglucosamine + MurAc(oyl-L-Ala-D-gamma-Glu-L-Lys-D-Ala-D-Ala)-diphospho- undecaprenol ⇌ Undecaprenyl-diphospho-N-acetylmuramoyl-(N-acetylglucosamine)-L-alanyl-gamma-D-glutamyl-L-lysyl-D-alanyl-D-alanine + UDP  (cytosol)
   Genes: lil:LA_2050 or lxy:O159_16300

Genes: lic:LIC_11866, slac:SKTS_14590, net:Neut_0908, lis:LIL_12418, dsf:UWK_01734, hmo:HM1_1592, lil:LA_2511, ceb:B0D95_03505, psed:DM292_00360, lil:LA_2050, lxy:O159_16300

Subsystem: Peptidoglycan biosynthesis